Organism: Entomobacter blattae. Proteins placed by automatic annotation (unreviewed entries).

Member: thymidylate synthase (FAD) (EC 2.1.1.148). Genes: thyX (JGUZn3_10020, A0A7H1NR21)
  dUMP + (6R)-5,10-methylene-5,6,7,8-tetrahydrofolate + NADPH + H(+) = dTMP + (6S)-5,6,7,8-tetrahydrofolate + NADP(+) [RHEA:29043]

Pathway: dTTP biosynthesis (pyrimidine metabolism) in Entomobacter blattae.
